A KEGG organism pathway
Organism: Sulfurimicrobium lacus skT11 (Prokaryotes > Bacteria > Betaproteobacteria > Sulfurimicrobium)
Projected from a reference pathway through KEGG orthologs, so not all of it need apply to this organism.
Only part of this genome's gene assignments is listed here.

Reactions
- Trinitrotoluene => 4-Hydroxylamino-2,6-dinitrotoluene. Trinitrotoluene + 2 NADPH + 2 H+ <=> 4-Hydroxylamino-2,6-dinitrotoluene + 2 NADP+ + H2O (R08014, EC 1.-.-.-). Catalysed by N-ethylmaleimide reductase: SKTS_21690.
- 2,4-Diamino-6-nitrotoluene <=> 2,4-Diamino-6-hydroxylaminotoluene (R08034, EC 1.12.99.6). Catalysed by hydrogenase large subunit: SKTS_34250, hybC (SKTS_34300); hydrogenase small subunit: mbhS2 (SKTS_34220), SKTS_34270; uptake hydrogenase large subunit: SKTS_34340.
- 2,4-Diamino-6-hydroxylaminotoluene <=> 2,4,6-Triaminotoluene (R08035, EC 1.8.1.22). Catalysed by dissimilatory sulfite reductase alpha subunit: dsrA-2_1 (SKTS_04680), dsrA-2_2 (SKTS_33670); dissimilatory sulfite reductase beta subunit: dsrB-1 (SKTS_33660); dissimilatory sulfite reductase flavoprotein subunit: SKTS_33590.
- Trinitrotoluene => 4-Hydroxylamino-2,6-dinitrotoluene. Trinitrotoluene + 2 NADH + 2 H+ <=> 4-Hydroxylamino-2,6-dinitrotoluene + 2 NAD+ + H2O (R08017, EC 1.-.-.-). Catalysed by N-ethylmaleimide reductase: SKTS_21690.
- Trinitrotoluene => 2-Hydroxylamino-4,6-dinitrotoluene. Trinitrotoluene + 2 NADH + 2 H+ <=> 2-Hydroxylamino-4,6-dinitrotoluene + 2 NAD+ + H2O (R08042, EC 1.-.-.-). Catalysed by N-ethylmaleimide reductase: SKTS_21690.

This pathway is Nitrotoluene degradation - Sulfurimicrobium lacus skT11.
KEGG pathway slac00633
Class: Metabolism > Xenobiotics biodegradation and metabolism
